Phenylalanine, tyrosine and tryptophan biosynthesis - Pseudomonas corrugata
KEGG pathway pcg00400
Organism: Pseudomonas corrugata (Prokaryotes > Bacteria > other Gammaproteobacteria > Pseudomonas)
Projected from a reference pathway through KEGG orthologs, so not all of it need apply to this organism.
Only part of this genome's gene assignments is listed here.
Class: Metabolism > Amino acid metabolism

## Tryptophan biosynthesis, chorismate => tryptophan (module M00023, complete in this genome)
Step 1: Chorismate => Anthranilate. Chorismate + Ammonia <=> Anthranilate + Pyruvate + H2O (R00985, EC 4.1.3.27). Catalysed by anthranilate synthase component I: AXG94_12620; anthranilate synthase component II: AXG94_12610. Alternatively: Chorismate + L-Glutamine <=> Anthranilate + Pyruvate + L-Glutamate (R00986, EC 4.1.3.27). Catalysed by anthranilate synthase component I: AXG94_12620; anthranilate synthase component II: AXG94_12610.
Step 2: Anthranilate <=> N-(5-Phospho-D-ribosyl)anthranilate. N-(5-Phospho-D-ribosyl)anthranilate + Diphosphate <=> Anthranilate + 5-Phospho-alpha-D-ribose 1-diphosphate (R01073, EC 2.4.2.18). Catalysed by anthranilate phosphoribosyltransferase: trpD (AXG94_12605).
Step 3: N-(5-Phospho-D-ribosyl)anthranilate <=> 1-(2-Carboxyphenylamino)-1-deoxy-D-ribulose 5-phosphate (R03509, EC 5.3.1.24). Catalysed by phosphoribosylanthranilate isomerase: AXG94_06310.
Step 4: 1-(2-Carboxyphenylamino)-1-deoxy-D-ribulose 5-phosphate <=> Indoleglycerol phosphate. 1-(2-Carboxyphenylamino)-1-deoxy-D-ribulose 5-phosphate <=> Indoleglycerol phosphate + CO2 + H2O (R03508, EC 4.1.1.48). Catalysed by indole-3-glycerol phosphate synthase: trpC (AXG94_12600).
Step 5: Indoleglycerol phosphate <=> L-Tryptophan. L-Serine + Indoleglycerol phosphate <=> L-Tryptophan + D-Glyceraldehyde 3-phosphate + H2O (R02722, EC 4.2.1.20). Catalysed by tryptophan synthase alpha chain: trpA (AXG94_15955); tryptophan synthase beta chain: AXG94_15950.

## Further reactions
* Phosphoenolpyruvate + D-Erythrose 4-phosphate => 2-Dehydro-3-deoxy-D-arabino-heptonate 7-phosphate. Phosphoenolpyruvate + D-Erythrose 4-phosphate + H2O <=> 2-Dehydro-3-deoxy-D-arabino-heptonate 7-phosphate + Orthophosphate (R01826, EC 2.5.1.54). Catalysed by 3-deoxy-7-phosphoheptulonate synthase: AXG94_23990, AXG94_24070, AXG94_25945.
* 2-Dehydro-3-deoxy-D-arabino-heptonate 7-phosphate => 3-Dehydroquinate. 2-Dehydro-3-deoxy-D-arabino-heptonate 7-phosphate <=> 3-Dehydroquinate + Orthophosphate (R03083, EC 4.2.3.4). Catalysed by 3-dehydroquinate synthase: AXG94_00160.
* Phenylpyruvate <=> L-Phenylalanine. L-Phenylalanine + 2-Oxoglutarate <=> Phenylpyruvate + L-Glutamate (R00694, EC 2.6.1.1, 2.6.1.57, 2.6.1.9). Catalysed by aspartate aminotransferase: AXG94_23195; histidinol-phosphate aminotransferase: AXG94_19875, AXG94_23725; aromatic-amino-acid transaminase: AXG94_06420.
* 3-(4-Hydroxyphenyl)pyruvate <=> L-Tyrosine. L-Tyrosine + 2-Oxoglutarate <=> 3-(4-Hydroxyphenyl)pyruvate + L-Glutamate (R00734, EC 2.6.1.1, 2.6.1.57, 2.6.1.9). Catalysed by aspartate aminotransferase: AXG94_23195; histidinol-phosphate aminotransferase: AXG94_19875, AXG94_23725; aromatic-amino-acid transaminase: AXG94_06420.
* Prephenate => L-Arogenate. Oxaloacetate + L-Arogenate <=> L-Aspartate + Prephenate (R01731, EC 2.6.1.57). Catalysed by aromatic-amino-acid transaminase: AXG94_06420.
* Indoleglycerol phosphate <=> Indole. Indoleglycerol phosphate <=> Indole + D-Glyceraldehyde 3-phosphate (R02340, EC 4.2.1.20). Catalysed by tryptophan synthase alpha chain: trpA; tryptophan synthase beta chain: AXG94_15950.
* Indole => L-Tryptophan. L-Serine + Indole <=> L-Tryptophan + H2O (R00674, EC 4.2.1.20). Catalysed by tryptophan synthase alpha chain: trpA; tryptophan synthase beta chain: AXG94_15950.
* L-Phenylalanine => L-Tyrosine. Tetrahydrobiopterin + L-Phenylalanine + Oxygen <=> Dihydrobiopterin + L-Tyrosine + H2O (R01795, EC 1.14.16.1). Catalysed by phenylalanine-4-hydroxylase: phhA (AXG94_23205).

## Modules complete in this genome
* Shikimate pathway, phosphoenolpyruvate + erythrose-4P => chorismate (M00022)
* Tryptophan biosynthesis, chorismate => tryptophan (M00023)
* Phenylalanine biosynthesis, chorismate => phenylpyruvate => phenylalanine (M00024)
